Organism: Homo sapiens
Evidence: text mining, prediction, high-throughput screens or automatic expansion of pathway diagrams; not curated as such by hand

Text-mined or predicted regulation:
1. Transcription factors without a cited paper, each regulates transcription of [this gene product]: BATF, HES1, POU2F2, RBPJ, RUNX3, STAT5A, ZNF274 [ReMap, DoRothEA confidence D]; CTCF, FOS, GATA2 [PAZAR, DoRothEA confidence D]

Intercellular roles and location: secreted

Target: NXPE4
Identifier: Q6UWF7
Protein name: NXPE family member 4